EMBL GEMs Lactobacillus diolivorans DSM 14421: Purine and Pyrimidine Biosynthesis
Organism: Lactobacillus diolivorans DSM 14421
24 reactions and 24 genes.
The model file names no subsystems; reactions are grouped by the subsystem or pathway that their identifiers have in BiGG, VMH, KEGG or MetaCyc, so a group may be only a fragment of its pathway.

reaction | equation | compartment | EC | gene rule | PMID
Phosphoribosylaminoimidazole carboxylase (mutase rxn) | 5-amino-1-(5-phospho-D-ribosyl)imidazole-4-carboxylate <=> 5-phosphoribosyl-5-carboxyaminoimidazole | cytosol | 5.4.99.18 | WP_057863947.1 or WP_057865200.1 | -
Aspartate carbamoyltransferase | L-Aspartate + Carbamoyl phosphate => N-Carbamoyl-L-aspartate + H+ + Phosphate | cytosol | 2.1.3.2 | ACZYQ1_RS06440 | -
Dihydroorotase | (S)-Dihydroorotate + H2O <=> N-Carbamoyl-L-aspartate + H+ | cytosol | 3.5.2.3 | WP_057865127.1 | -
CTP synthase (glutamine) | ATP + L-Glutamine + H2O + UTP => ADP + CTP + L-Glutamate + 2 H+ + Phosphate | cytosol | 6.3.4.2 | ACZYQ1_RS14595 | -
Dihydoorotic acid dehydrogenase  irreversible | (S)-Dihydroorotate + O2 => Hydrogen peroxide + Orotate | cytosol | 1.3.99.11 | ACZYQ1_RS07000 | -
Orotate phosphoribosyltransferase | Orotidine 5'-phosphate + Diphosphate <=> Orotate + 5-Phospho-alpha-D-ribose 1-diphosphate | cytosol | 2.4.2.10 | WP_057863575.1 or pyrE | -
Glutamine phosphoribosyldiphosphate amidotransferase | L-Glutamine + H2O + 5-Phospho-alpha-D-ribose 1-diphosphate => L-Glutamate + Diphosphate + 5-Phospho-beta-D-ribosylamine | cytosol | 2.4.2.14 | purF | -
Phosphoribosylglycinamide synthase | ATP + Glycine + 5-Phospho-beta-D-ribosylamine <=> ADP + N1-(5-Phospho-D-ribosyl)glycinamide + H+ + Phosphate | cytosol | 6.3.4.13 | WP_057865210.1 | -
Phosphoribosylglycinamide formyltransferase | 10-Formyltetrahydrofolate + N1-(5-Phospho-D-ribosyl)glycinamide <=> N2-Formyl-N1-(5-phospho-D-ribosyl)glycinamide + H+ + 5,6,7,8-Tetrahydrofolate | cytosol | 2.1.2.2 | WP_057865208.1 | -
Phosphoribosylaminoimidazolecarboxamide formyltransferase | 10-Formyltetrahydrofolate + 5-Amino-1-(5-Phospho-D-ribosyl)imidazole-4-carboxamide <=> 5-Formamido-1-(5-phospho-D-ribosyl)imidazole-4-carboxamide + 5,6,7,8-Tetrahydrofolate | cytosol | 2.1.2.3 | WP_057865209.1 | -
IMP cyclohydrolase | H2O + IMP <=> 5-Formamido-1-(5-phospho-D-ribosyl)imidazole-4-carboxamide | cytosol | 3.5.4.10 | WP_057865209.1 | -
Orotidine-5'-phosphate decarboxylase | H+ + Orotidine 5'-phosphate => CO2 + UMP | cytosol | 4.1.1.23 | WP_057865224.1 | -
Phosphoribosylaminoimidazole synthase | ATP + 2-(Formamido)-N1-(5-phospho-D-ribosyl)acetamidine => ADP + 5-amino-1-(5-phospho-D-ribosyl)imidazole + 2 H+ + Phosphate | cytosol | 6.3.3.1 | WP_057865207.1 | -
Phosphoribosylaminoimidazole carboxylase | 5-amino-1-(5-phospho-D-ribosyl)imidazole + ATP + Bicarbonate => 5-phosphoribosyl-5-carboxyaminoimidazole + ADP + H+ + Phosphate | cytosol | 6.3.4.18 | WP_057863947.1 or WP_057865201.1 | -
Phosphoribosylaminoimidazolesuccinocarboxamide synthase | 5-amino-1-(5-phospho-D-ribosyl)imidazole-4-carboxylate + L-Aspartate + ATP => (S)-2-[5-Amino-1-(5-phospho-D-ribosyl)imidazole-4-carboxamido]succinate + ADP + H+ + Phosphate | cytosol | 6.3.2.6 | purC | -
Adenylosuccinate lyase | (S)-2-[5-Amino-1-(5-phospho-D-ribosyl)imidazole-4-carboxamido]succinate <=> 5-Amino-1-(5-Phospho-D-ribosyl)imidazole-4-carboxamide + Fumarate | cytosol | 4.3.2.2 | purB or WP_057866105.1 | -
Adenylsuccinate lyase | N6-(1,2-Dicarboxyethyl)-AMP <=> AMP + Fumarate | cytosol | 4.3.2.2 | purB or WP_057866105.1 | -
Fumarate dependent DHORD | (S)-Dihydroorotate + Fumarate => Orotate + Succinate | cytosol | 1.3.98.1 | ACZYQ1_RS07000 | -
Adenylosuccinate synthase | L-Aspartate + GTP + IMP => N6-(1,2-Dicarboxyethyl)-AMP + GDP + 2 H+ + Phosphate | cytosol | 6.3.4.4 | WP_057865028.1 | -
Guanylate kinase  GMPdATP | DATP + GMP <=> DADP + GDP | cytosol | 2.7.4.8 | gmk | -
GMP reductase | GMP + 2 H+ + NADPH => IMP + NADP+ + Ammonium | cytosol | 1.7.1.7 | ACZYQ1_RS07755 | -
IMP dehydrogenase | H2O + IMP + NAD+ => H+ + NADH + Xanthosine 5'-phosphate | cytosol | 1.1.1.205 | WP_057864534.1 | -
GMP synthase | ATP + Ammonium + Xanthosine 5'-phosphate => AMP + GMP + 2 H+ + Diphosphate | cytosol | 6.3.5.2 | WP_057864924.1 | -
GMP synthase | ATP + L-Glutamine + H2O + Xanthosine 5'-phosphate => AMP + L-Glutamate + GMP + 2 H+ + Diphosphate | cytosol | 6.3.5.2 | WP_057864842.1 or WP_057864924.1 | -